Amino acids and related molecules in Leeuwenhoekiella marinoflava DSM 3653
Subsystem of EMBL GEMs Leeuwenhoekiella marinoflava DSM 3653, a genome-scale metabolic model of Leeuwenhoekiella marinoflava DSM 3653. It holds 9 reactions and 6 genes.
The model file names no subsystems; reactions are grouped by the subsystem or pathway that their identifiers have in BiGG, VMH, KEGG or MetaCyc, so a group may be only a fragment of its pathway.

1. Imidazole glycerol 3 phosphate synthase, EC 2.4.2.-, 4.1.3.-, 4.3.2.
   L-Glutamine + 5-[(5-phospho-1-deoxyribulos-1-ylamino)methylideneamino]-1-(5-phosphoribosyl)imidazole-4-carboxamide -> 5-Amino-1-(5-Phospho-D-ribosyl)imidazole-4-carboxamide + D-erythro-1-(Imidazol-4-yl)glycerol 3-phosphate + L-Glutamate + 2 H+  (cytosol)
   Genes: WP_073098238.1

2. Histidinol phosphate transaminase, EC 2.6.1.9
   L-Glutamate + 3-(Imidazol-4-yl)-2-oxopropyl phosphate -> 2-Oxoglutarate + H+ + L-Histidinol phosphate  (cytosol)
   Genes: WP_073100839.1

3. Methylmalonate semialdehyde dehydrogenase  acylating
   Coenzyme A + Nicotinamide adenine dinucleotide + S Methylmalonate semialdehyde -> CO2 + Nicotinamide adenine dinucleotide - reduced + Propanoyl-CoA  (cytosol)

4. Ornithine carbamoyltransferase, EC 2.1.3.3
   Carbamoyl phosphate + L Ornithine <-> L-Citrulline + H+ + Phosphate  (cytosol)
   Genes: WP_073096753.1

5. Phosphoribosyl AMP cyclohydrolase, EC 3.5.4.19
   H+ + H2O + 1-(5-Phosphoribosyl)-AMP -> 1-(5-Phosphoribosyl)-5-[(5-phosphoribosylamino)methylideneamino]imidazole-4-carboxamide  (cytosol)
   Genes: WP_073098240.1

6. O succinylhomoserine lyase  methanethiol, EC 4.2.99.9
   O-Succinyl-L-homoserine + Methanethiol -> H+ + L-Methionine + Succinate  (cytosol)

7. L methionine S oxide reductase  H2O2
   Hydrogen peroxide + L-Methionine -> H2O + L Methionine S oxide  (cytosol)
   Genes: WP_073096614.1

8. L methionine S oxide reductase  trdrd, EC 1.8.4.13, 1.8.4.14
   Reduced thioredoxin + L Methionine S oxide -> H2O + L-Methionine + Oxidized thioredoxin  (cytosol)
   Genes: WP_073096614.1

9. Tryptophanase  L cysteine, EC 4.4.1.1, 4.4.1.28, 4.4.1.8
   L-Cysteine + H2O -> H+ + Hydrogen sulfide + Ammonium + Pyruvate  (cytosol)
   Genes: WP_073096074.1